Agrp
Organism: Mus musculus (translated from human by orthology)
Modification: phosphorylation
Evidence: text mining, prediction, high-throughput screens or automatic expansion of pathway diagrams; not curated as such by hand; the effect may be indirect
Protein name: Agouti-related protein

Proteins and sites reported downstream:
1. Foxo3: Ser317 [REACH; PMID 32379706]